Glycogen biosynthesis in Trichoderma guizhouense

Class: Glycan biosynthesis. Proteins placed by automatic annotation (unreviewed entries).

Member: glycogen(starch) synthase (EC 2.4.1.11). Genes: A0O28_0002370 (A0A1T3CGC7)
  [(1->4)-alpha-D-glucosyl](n) + UDP-alpha-D-glucose = [(1->4)-alpha-D-glucosyl](n+1) + UDP + H(+) [RHEA:18549]
Other members. Genes: A0O28_0110630 (A0A1T3CQ36)
